L-threonine biosynthesis in Rhizopus delemar RA 99-880

Class: Amino-acid biosynthesis. Proteins placed by automatic annotation (unreviewed entries).

Sub-pathway: L-threonine from L-aspartate
Step 3 of 5: homoserine dehydrogenase (EC 1.1.1.3). Genes: RO3G_08038 (I1C4F3), RO3G_11482 (I1CE91)
  L-homoserine + NADP(+) = L-aspartate 4-semialdehyde + NADPH + H(+) [RHEA:15761]
Step 4 of 5: homoserine kinase (EC 2.7.1.39). Genes: RO3G_11043 (I1CD02)
  L-homoserine + ATP = O-phospho-L-homoserine + ADP + H(+) [RHEA:13985]

Not placed at a step:
Other members. Genes: RO3G_14419 (I1CMM8)
